Vancomycin resistance - Candidatus Bipolaricaulis sibiricus
KEGG pathway bih01502
Organism: Candidatus Bipolaricaulis sibiricus (Prokaryotes > Bacteria > Bacteria incertae sedis > Bipolaricaulis)
The steps and any description are KEGG's general ones. This genome's genes are matched to them by orthology.
Class: Human Diseases > Drug resistance: antimicrobial

Vancomycin (VCM) is a glycopeptide antibiotic agent that inhibits the synthesis of peptidolgycan in the production of bacterial cell walls. It is active in most Gram-positive bacteria and acts by binding to the D-Ala-D-Ala C-terminus of pentapeptide, thus blocking the addition of subunits to the peptidoglycan backbone. The resistance to VCM was first described among enterococci in the late 1980s in Europe. Subsequently, vancomycin-resistant enteococci (VRE) have been observed in many countries. The genes encoding resistance are carried on plasmids that can tranfer themselves from cell to cell and on tranponsons that can jump from plamids to the chromosome. Up to now, at least six resistance operon types are characterized, namely VanA, VanB, VanC, VanD, VanE and VanG. The VanA and VanB operons are detected on plasmids or in the chromosome, whereas the rest are found in the chromosome. In addition, Streptomyces, which is non-pathogenic, non-glycopeptide-producing actinomycete, also shows high-level resistance to VCM. In Streptomyces, novel genes (vanK and vanJ) are characterized with no counterparts found in the resistance clusters of pathogenic bacteria. The expression of vancomycin resistance pathway is induced by the VanS-VanR two component system, and D-Ala-D-Lac or D-Ala-D-Ser dipsipeptides are formed in place of D-Ala-D-Ala dipeptide. Thus, VCM cannot bind to pentadepsipeptide[D-Lac] or pentadepsipeptide[D-Ser]. The D-Ala-D-Lac variation shows high levels of resistance to VCM, especially in VanA type, wheras the D-Ala-D-Ser variation shows low levels of resistance. The modified pepidoglycan can interact with cross-linking enzymes (PBPs), thus cell wall is successfully formed.

Genes:
  BIP78_0485: D-alanine--D-alanine ligase [K01921; EC 6.3.2.4]
  BIP78_0233: Alanine racemase [K01775; EC 5.1.1.1]
  BIP78_0815: UDP-N-acetylmuramoyl-tripeptide--D-alanyl-D-alanine ligase [K01929; EC 6.3.2.10]
  BIP78_1505: Phospho-N-acetylmuramoyl-pentapeptide-transferase [K01000; EC 2.7.8.13]
  BIP78_1560: UDP-N-acetylglucosamine--N-acetylmuramyl-(pentapeptide) pyrophosphoryl-undecaprenol N-acetylglucosamine transferase [K02563; EC 2.4.1.227]
